L-serine biosynthesis in Methylovorus glucosotrophus SIP3-4

Class: Amino-acid biosynthesis. Proteins placed by automatic annotation (unreviewed entries).

Sub-pathway: L-serine from 3-phospho-D-glycerate
Step 2 of 3: phosphoserine transaminase (EC 2.6.1.52). Genes: serC (Msip34_1534, C6XE04)
  O-phospho-L-serine + 2-oxoglutarate = 3-phosphooxypyruvate + L-glutamate [RHEA:14329]
  4-(phosphooxy)-L-threonine + 2-oxoglutarate = (R)-3-hydroxy-2-oxo-4-phosphooxybutanoate + L-glutamate [RHEA:16573]
Step 3 of 3: phosphoserine phosphatase (EC 3.1.3.3). Genes: Msip34_0904 (C6XC77)
  O-phospho-L-serine + H2O = L-serine + phosphate [RHEA:21208]
  O-phospho-D-serine + H2O = D-serine + phosphate [RHEA:24873]
